# Teichoic acid biosynthesis - Asticcacaulis excentricus
KEGG pathway aex00552
Organism: Asticcacaulis excentricus (Prokaryotes > Bacteria > Alphaproteobacteria > Asticcacaulis)
The steps and any description are KEGG's general ones. This genome's genes are matched to them by orthology.
Class: Metabolism > Glycan biosynthesis and metabolism

[Reactions]
  di-trans,poly-cis-Undecaprenyl diphosphate => di-trans,poly-cis-Undecaprenyl phosphate. di-trans,poly-cis-Undecaprenyl diphosphate + H2O <=> di-trans,poly-cis-Undecaprenyl phosphate + Orthophosphate (R05627, EC 3.6.1.27). Catalysed by undecaprenyl-diphosphatase: Astex_2084.
